# Galactose metabolism - Costertonia aggregata
KEGG pathway cagg00052
Organism: Costertonia aggregata (Prokaryotes > Bacteria > Bacteroidota > Costertonia)
Derived from the reference map by orthology, which does not show that the pathway is active here.
Class: Metabolism > Carbohydrate metabolism

Galactose degradation, Leloir pathway, galactose => alpha-D-glucose-1P (module M00632, partly present):
1. D-Galactose <=> alpha-D-Galactose (R10619, EC 5.1.3.3). Catalysed by aldose 1-epimerase: HYG79_13660.
2. alpha-D-Galactose => alpha-D-Galactose 1-phosphate. ATP + alpha-D-Galactose <=> ADP + alpha-D-Galactose 1-phosphate (R01092, EC 2.7.1.6). Catalysed by galactokinase: galK (HYG79_03080).
3. alpha-D-Galactose 1-phosphate + UDP-glucose <=> UDP-alpha-D-galactose + D-Glucose 1-phosphate. Reaction R00955. No gene is listed for this step.
4. UDP-alpha-D-galactose <=> UDP-glucose. UDP-glucose <=> UDP-alpha-D-galactose (R00291, EC 5.1.3.2). Catalysed by UDP-glucose 4-epimerase: galE (HYG79_04435), HYG79_07765.

Further reactions:
  D-Tagatose 6-phosphate <=> D-Tagatose 1,6-bisphosphate. D-Tagatose 6-phosphate + ATP <=> D-Tagatose 1,6-bisphosphate + ADP (R03236, EC 2.7.1.11). Catalysed by 6-phosphofructokinase 1: pfkA (HYG79_15340).
  D-Tagatose 6-phosphate <=> D-Tagatose 1,6-bisphosphate. CTP + D-Tagatose 6-phosphate <=> CDP + D-Tagatose 1,6-bisphosphate (R03237, EC 2.7.1.11). Catalysed by 6-phosphofructokinase 1: pfkA.
  D-Tagatose 6-phosphate <=> D-Tagatose 1,6-bisphosphate. UTP + D-Tagatose 6-phosphate <=> UDP + D-Tagatose 1,6-bisphosphate (R03238, EC 2.7.1.11). Catalysed by 6-phosphofructokinase 1: pfkA.
  D-Tagatose 6-phosphate <=> D-Tagatose 1,6-bisphosphate. ITP + D-Tagatose 6-phosphate <=> IDP + D-Tagatose 1,6-bisphosphate (R03239, EC 2.7.1.11). Catalysed by 6-phosphofructokinase 1: pfkA.
  Lactose => alpha-D-Glucose + D-Galactose. Lactose + H2O <=> alpha-D-Glucose + D-Galactose (R01678, EC 3.2.1.23). Catalysed by beta-galactosidase: HYG79_04565, HYG79_06865.
  Galactan => D-Galactose. Galactan + H2O <=> D-Galactose + Galactan (R01105, EC 3.2.1.23). Catalysed by beta-galactosidase: HYG79_04565, HYG79_06865.
  alpha-D-Galactosyl-(1->3)-1D-myo-inositol <=> D-Galactose + myo-Inositol. alpha-D-Galactosyl-(1->3)-1D-myo-inositol + H2O <=> myo-Inositol + D-Galactose (R01194, EC 3.2.1.22). Catalysed by alpha-galactosidase: HYG79_03090.
  Raffinose => Sucrose. Raffinose + H2O <=> D-Galactose + Sucrose (R01103, EC 3.2.1.22). Catalysed by alpha-galactosidase: HYG79_03090.
  Sucrose => D-Glucose + D-Fructose. Sucrose + H2O <=> D-Fructose + D-Glucose (R00801, EC 3.2.1.10, 3.2.1.20). Catalysed by oligo-1,6-glucosidase: HYG79_14100; alpha-glucosidase: HYG79_14180.
  Melibiose => D-Galactose + D-Glucose. Melibiose + H2O <=> D-Galactose + D-Glucose (R01101, EC 3.2.1.22). Catalysed by alpha-galactosidase: HYG79_03090.
  Stachyose => D-Galactose + Raffinose. Stachyose + H2O <=> Raffinose + D-Galactose (R03634, EC 3.2.1.22). Catalysed by alpha-galactosidase: HYG79_03090.
  D-Gal alpha 1->6D-Gal alpha 1->6D-Glucose => Melibiose + D-Galactose. D-Gal alpha 1->6D-Gal alpha 1->6D-Glucose + H2O <=> D-Galactose + Melibiose (R05549, EC 3.2.1.22). Catalysed by alpha-galactosidase: HYG79_03090.
  D-Glucose 1-phosphate <=> alpha-D-Glucose 6-phosphate (R00959, EC 5.4.2.2). Catalysed by phosphoglucomutase: HYG79_00785.
  3-beta-D-Galactosyl-sn-glycerol <=> Glycerol + D-Galactose. 3-beta-D-Galactosyl-sn-glycerol + H2O <=> D-Galactose + Glycerol (R01104, EC 3.2.1.22). Catalysed by alpha-galactosidase: HYG79_03090.
  Epimelibiose <=> D-Mannose + D-Galactose. Epimelibiose + H2O <=> D-Mannose + D-Galactose (R01329, EC 3.2.1.22). Catalysed by alpha-galactosidase: HYG79_03090.
  Melibiitol <=> D-Sorbitol + D-Galactose. Melibiitol + H2O <=> D-Sorbitol + D-Galactose (R02926, EC 3.2.1.22). Catalysed by alpha-galactosidase: HYG79_03090.
